Pectin degradation in Flaviaesturariibacter aridisoli

Class: Glycan metabolism. Proteins placed by automatic annotation (unreviewed entries).

Sub-pathway: 2-dehydro-3-deoxy-D-gluconate from pectin
Step 1 of 5: pectinesterase (EC 3.1.1.11). Genes: E0486_05580 (A0A4V2WMY6)
  [(1->4)-alpha-D-galacturonosyl methyl ester](n) + n H2O = [(1->4)-alpha-D-galacturonosyl](n) + n methanol + n H(+) [RHEA:22380]
Step 4 of 5: 5-dehydro-4-deoxy-D-glucuronate isomerase (EC 5.3.1.17). Genes: kduI (E0486_07670, A0A4R4E0J2), kduI (E0486_07405, A0A4R4E570)
  5-dehydro-4-deoxy-D-glucuronate = 3-deoxy-D-glycero-2,5-hexodiulosonate [RHEA:23896]
